Pathway: Pantothenate and CoA biosynthesis - Lachnospiraceae bacterium KM106-2
KEGG pathway lbx00770
Organism: Lachnospiraceae bacterium KM106-2 (Prokaryotes > Bacteria > Clostridia > unclassified Lachnospiraceae)
Projected from a reference pathway through KEGG orthologs, so not all of it need apply to this organism.
Class: Metabolism > Metabolism of cofactors and vitamins

[Coenzyme A biosynthesis, pantothenate => CoA (module M00120, partly present)]
Step 1: Pantothenate => D-4'-Phosphopantothenate. ATP + Pantothenate <=> ADP + D-4'-Phosphopantothenate (R03018, EC 2.7.1.33). Catalysed by type III pantothenate kinase: lbkm_3001.
Step 2: D-4'-Phosphopantothenate => (R)-4'-Phosphopantothenoyl-L-cysteine. Reaction R04230 or R04231. No gene is listed for this step.
Step 3: (R)-4'-Phosphopantothenoyl-L-cysteine => Pantetheine 4'-phosphate. Reaction R03269. No gene is listed for this step.
Step 4: Pantetheine 4'-phosphate <=> Dephospho-CoA. ATP + Pantetheine 4'-phosphate <=> Diphosphate + Dephospho-CoA (R03035, EC 2.7.7.3). Catalysed by pantetheine-phosphate adenylyltransferase: lbkm_0740.
Step 5: Dephospho-CoA => CoA. ATP + Dephospho-CoA <=> ADP + CoA (R00130, EC 2.7.1.24). Catalysed by dephospho-CoA kinase: lbkm_1254.

[Further reactions]
- L-Valine <=> 3-Methyl-2-oxobutanoic acid. L-Valine + 2-Oxoglutarate <=> 3-Methyl-2-oxobutanoic acid + L-Glutamate (R01214, EC 2.6.1.42). Catalysed by branched-chain amino acid aminotransferase: lbkm_0763.
- Pantetheine 4'-phosphate <=> Dephospho-CoA. Dephospho-CoA + H2O <=> Pantetheine 4'-phosphate + AMP (R03036, EC 3.6.1.9). Catalysed by nucleoside triphosphate diphosphatase: lbkm_3508.
- CoA + Apo-[acyl-carrier protein] => Acyl-carrier protein + Adenosine 3',5'-bisphosphate. CoA + Apo-[acyl-carrier protein] <=> Adenosine 3',5'-bisphosphate + Acyl-carrier protein (R01625, EC 2.7.8.7). Catalysed by holo-[acyl-carrier protein] synthase: lbkm_2478.
- Pyruvate => (S)-2-Acetolactate. (S)-2-Acetolactate + CO2 <=> 2 Pyruvate (R00226, EC 2.2.1.6). Catalysed by acetolactate synthase I/II/III large subunit: lbkm_1618, lbkm_2680; acetolactate synthase I/III small subunit: lbkm_1617, lbkm_2703.
- (S)-2-Acetolactate => (R)-2,3-Dihydroxy-3-methylbutanoate. (R)-2,3-Dihydroxy-3-methylbutanoate + NADP+ <=> (S)-2-Acetolactate + NADPH + H+ (R04439, EC 1.1.1.86). Catalysed by ketol-acid reductoisomerase: lbkm_2702.
- (R)-2,3-Dihydroxy-3-methylbutanoate => 3-Methyl-2-oxobutanoic acid. (R)-2,3-Dihydroxy-3-methylbutanoate <=> 3-Methyl-2-oxobutanoic acid + H2O (R04441, EC 4.2.1.9). Catalysed by dihydroxy-acid dehydratase: lbkm_2681.
- Pantetheine => Pantetheine 4'-phosphate. ATP + Pantetheine <=> ADP + Pantetheine 4'-phosphate (R02971, EC 2.7.1.33). Catalysed by type III pantothenate kinase: lbkm_3001.
- N-((R)-Pantothenoyl)-L-cysteine => (R)-4'-Phosphopantothenoyl-L-cysteine. ATP + N-((R)-Pantothenoyl)-L-cysteine <=> ADP + (R)-4'-Phosphopantothenoyl-L-cysteine (R04391, EC 2.7.1.33). Catalysed by type III pantothenate kinase: lbkm_3001.

[Modules complete in this genome]
- Valine/isoleucine biosynthesis, pyruvate => valine / 2-oxobutanoate => isoleucine (M00019)
